# Monobactam biosynthesis - Tenacibaculum maritimum
KEGG pathway tmar00261
Organism: Tenacibaculum maritimum (Prokaryotes > Bacteria > Bacteroidota > Tenacibaculum)
Projected from a reference pathway through KEGG orthologs, so not all of it need apply to this organism.
Class: Metabolism > Biosynthesis of other secondary metabolites

[Reactions]
  L-Aspartate => 4-Phospho-L-aspartate. ATP + L-Aspartate <=> ADP + 4-Phospho-L-aspartate (R00480, EC 2.7.2.4). Catalysed by aspartate kinase: MARIT_3108, lysC (MARIT_3174); bifunctional aspartokinase / homoserine dehydrogenase 1: thrA (MARIT_1352), metXL (MARIT_2601).
  Sulfate => Adenylyl sulfate. ATP + Sulfate <=> Diphosphate + Adenylyl sulfate (R00529, EC 2.7.7.4). Catalysed by sulfate adenylyltransferase subunit 1: cysN (MARIT_2607); sulfate adenylyltransferase subunit 2: cysD (MARIT_2606).
  Pyruvate + L-Aspartate 4-semialdehyde => (2S,4S)-4-Hydroxy-2,3,4,5-tetrahydrodipicolinate. L-Aspartate 4-semialdehyde + Pyruvate <=> (2S,4S)-4-Hydroxy-2,3,4,5-tetrahydrodipicolinate + H2O (R10147, EC 4.3.3.7). Catalysed by 4-hydroxy-tetrahydrodipicolinate synthase: dapA2 (MARIT_1872).
  (2S,4S)-4-Hydroxy-2,3,4,5-tetrahydrodipicolinate => 2,3,4,5-Tetrahydrodipicolinate. 2,3,4,5-Tetrahydrodipicolinate + NAD+ + H2O <=> (2S,4S)-4-Hydroxy-2,3,4,5-tetrahydrodipicolinate + NADH + H+ (R04198, EC 1.17.1.8). Catalysed by 4-hydroxy-tetrahydrodipicolinate reductase: dapB (MARIT_1190).
  (2S,4S)-4-Hydroxy-2,3,4,5-tetrahydrodipicolinate => 2,3,4,5-Tetrahydrodipicolinate. 2,3,4,5-Tetrahydrodipicolinate + NADP+ + H2O <=> (2S,4S)-4-Hydroxy-2,3,4,5-tetrahydrodipicolinate + NADPH + H+ (R04199, EC 1.17.1.8). Catalysed by 4-hydroxy-tetrahydrodipicolinate reductase: dapB.

[Other genes on the map]
  asdA (MARIT_0135): Aspartate-semialdehyde dehydrogenase [K00133; EC 1.2.1.11]
